Dimethylallyl diphosphate biosynthesis in Turnix velox

Class: Isoprenoid biosynthesis. Proteins placed by automatic annotation (unreviewed entries).

Sub-pathway: dimethylallyl diphosphate from isopentenyl diphosphate
Step 1 of 1: isopentenyl-diphosphate Delta-isomerase (EC 5.3.3.2). Genes: Idi1 (TURVEL_R03931, A0A7L3L976)
  isopentenyl diphosphate = dimethylallyl diphosphate [RHEA:23284]
